# Protein modification > phosphorylation > protein serine/threonine phosphatase superfamily > PPM/PP2C Mn/Mg-dependent phosphatase families

Organism: Brassica rapa
Source: MapMan bin assignment (PLAZA 5.0)

Protein modification > phosphorylation > protein serine/threonine phosphatase superfamily > PPM/PP2C Mn/Mg-dependent phosphatase families > clade A phosphatase (15):
BraA10t43714Z, BraA10t42860Z, BraA10t43530Z, BraA08t34044Z, BraA05t21474Z, BraA08t35014Z, BraA01t01687Z, BraA03t14719Z, BraA09t41980Z, BraA03t10895Z, BraA01t04187Z, BraA05t22589Z, BraA05t20516Z, BraA07t31445Z, BraA06t24500Z

Protein modification > phosphorylation > protein serine/threonine phosphatase superfamily > PPM/PP2C Mn/Mg-dependent phosphatase families > clade J phosphatase (1):
BraA04t15730Z

Protein modification > phosphorylation > protein serine/threonine phosphatase superfamily > PPM/PP2C Mn/Mg-dependent phosphatase families > clade B phosphatase (8):
BraA03t10961Z BraA05t19591Z BraA10t42833Z BraA04t18511Z BraA02t06518Z BraA05t20459Z BraA03t11487Z BraA04t17814Z

Protein modification > phosphorylation > protein serine/threonine phosphatase superfamily > PPM/PP2C Mn/Mg-dependent phosphatase families > clade C phosphatase (10):
BraA03t12768Z, BraA04t18188Z, BraA05t19092Z, BraA05t19982Z, BraA05t22124Z, BraA05t22738Z, BraA07t29642Z, BraA08t35459Z, BraA10t42881Z, BraA10t45357Z

Protein modification > phosphorylation > protein serine/threonine phosphatase superfamily > PPM/PP2C Mn/Mg-dependent phosphatase families > clade D phosphatase (17):
- BraA01t02256Z
- BraA01t03785Z
- BraA01t04121Z
- BraA02t04728Z
- BraA02t04891Z
- BraA03t09471Z
- BraA03t13155Z
- BraA03t15293Z
- BraA04t16199Z
- BraA05t22488Z
- BraA06t27768Z
- BraA08t33689Z
- BraA08t34373Z
- BraA09t39903Z
- BraA09t40261Z
- BraA10t45004Z
- BraA10t45332Z

Protein modification > phosphorylation > protein serine/threonine phosphatase superfamily > PPM/PP2C Mn/Mg-dependent phosphatase families > clade E phosphatase (20):
- BraA01t03802Z
- BraA01t04486Z
- BraA01t04619Z
- BraA02t04681Z
- BraA02t07300Z
- BraA02t08858Z
- BraA03t12478Z
- BraA03t15209Z
- BraA04t16678Z
- BraA04t16821Z
- BraA05t22105Z
- BraA06t23291Z
- BraA06t24383Z
- BraA06t26578Z
- BraA07t31973Z
- BraA08t35628Z
- BraA09t35917Z
- BraA09t36191Z
- BraA10t42480Z
- BraA10t45407Z

Protein modification > phosphorylation > protein serine/threonine phosphatase superfamily > PPM/PP2C Mn/Mg-dependent phosphatase families > clade F phosphatase (20):
BraA01t00612Z, BraA01t00898Z, BraA02t05047Z, BraA02t08963Z, BraA03t10829Z, BraA03t11182Z, BraA03t13073Z, BraA03t14871Z, BraA05t21265Z, BraA05t22242Z, BraA06t26497Z, BraA07t29203Z, BraA07t31862Z, BraA08t33809Z, BraA08t34785Z, BraA09t38735Z, BraA09t39724Z, BraA09t41264Z, BraA10t44738Z, BraSC36t46037Z

Protein modification > phosphorylation > protein serine/threonine phosphatase superfamily > PPM/PP2C Mn/Mg-dependent phosphatase families > clade G phosphatase (DBP) (9):
BraA01t02250Z BraA04t15785Z BraA04t18095Z BraA05t20136Z BraA05t22075Z BraA06t23677Z BraA09t39923Z BraA09t40841Z BraA09t40954Z

Protein modification > phosphorylation > protein serine/threonine phosphatase superfamily > PPM/PP2C Mn/Mg-dependent phosphatase families > clade H phosphatase (6):
- BraA05t21073Z
- BraA06t23803Z
- BraA10t42907Z
- BraA08t32574Z
- BraA08t35389Z
- BraA02t06564Z

Protein modification > phosphorylation > protein serine/threonine phosphatase superfamily > PPM/PP2C Mn/Mg-dependent phosphatase families > clade I phosphatase (3):
BraA03t15144Z, BraA04t17542Z, BraA09t40994Z

Identifier: 18.4.25.2
Parent bin: Protein modification > phosphorylation > protein serine/threonine phosphatase superfamily
Child terms with annotated genes: Protein modification > phosphorylation > protein serine/threonine phosphatase superfamily > PPM/PP2C Mn/Mg-dependent phosphatase families > clade A phosphatase (15); Protein modification > phosphorylation > protein serine/threonine phosphatase superfamily > PPM/PP2C Mn/Mg-dependent phosphatase families > clade J phosphatase (1); Protein modification > phosphorylation > protein serine/threonine phosphatase superfamily > PPM/PP2C Mn/Mg-dependent phosphatase families > clade B phosphatase (8); Protein modification > phosphorylation > protein serine/threonine phosphatase superfamily > PPM/PP2C Mn/Mg-dependent phosphatase families > clade C phosphatase (10); Protein modification > phosphorylation > protein serine/threonine phosphatase superfamily > PPM/PP2C Mn/Mg-dependent phosphatase families > clade D phosphatase (17); Protein modification > phosphorylation > protein serine/threonine phosphatase superfamily > PPM/PP2C Mn/Mg-dependent phosphatase families > clade E phosphatase (20); Protein modification > phosphorylation > protein serine/threonine phosphatase superfamily > PPM/PP2C Mn/Mg-dependent phosphatase families > clade F phosphatase (20); Protein modification > phosphorylation > protein serine/threonine phosphatase superfamily > PPM/PP2C Mn/Mg-dependent phosphatase families > clade G phosphatase (DBP) (9); Protein modification > phosphorylation > protein serine/threonine phosphatase superfamily > PPM/PP2C Mn/Mg-dependent phosphatase families > clade H phosphatase (6); Protein modification > phosphorylation > protein serine/threonine phosphatase superfamily > PPM/PP2C Mn/Mg-dependent phosphatase families > clade I phosphatase (3)
